# ORGLA02G0063000 targets (part 3 of 14)

Organism: Oryza glaberrima
Source: PlantRegMap

Genes with the motif in their promoter, continued:
EPlOGLG00000025465, EPlOGLG00000025466, EPlOGLG00000025467, EPlOGLG00000025468, EPlOGLG00000025469, EPlOGLG00000025471, EPlOGLG00000025475, EPlOGLG00000025477, EPlOGLG00000025480, EPlOGLG00000025481, EPlOGLG00000025482, EPlOGLG00000025486, EPlOGLG00000025487, EPlOGLG00000025488, EPlOGLG00000025491, EPlOGLG00000025492, EPlOGLG00000025495, EPlOGLG00000025525, EPlOGLG00000025535, EPlOGLG00000025568, EPlOGLG00000025571, EPlOGLG00000025586, EPlOGLG00000025588, EPlOGLG00000025597, EPlOGLG00000025598,
EPlOGLG00000025601, EPlOGLG00000025602, EPlOGLG00000025604, EPlOGLG00000025620, EPlOGLG00000025632, EPlOGLG00000025640, EPlOGLG00000025667, EPlOGLG00000025700, EPlOGLG00000025704, EPlOGLG00000025716, EPlOGLG00000025720, EPlOGLG00000025721, EPlOGLG00000025739, EPlOGLG00000025741, EPlOGLG00000025755, EPlOGLG00000025762, EPlOGLG00000025781, EPlOGLG00000025794, EPlOGLG00000025802, EPlOGLG00000025830, EPlOGLG00000025860, EPlOGLG00000025862, EPlOGLG00000025887, EPlOGLG00000025891, EPlOGLG00000025930,
EPlOGLG00000025932, EPlOGLG00000025936, EPlOGLG00000025939, EPlOGLG00000025942, EPlOGLG00000025946, EPlOGLG00000025948, EPlOGLG00000025974, EPlOGLG00000025976, EPlOGLG00000025977, EPlOGLG00000025988, EPlOGLG00000025990, EPlOGLG00000025994, EPlOGLG00000025995, EPlOGLG00000026009, EPlOGLG00000026013, EPlOGLG00000026021, EPlOGLG00000026022, EPlOGLG00000026043, EPlOGLG00000026066, EPlOGLG00000026068, EPlOGLG00000026070, EPlOGLG00000026077, EPlOGLG00000026082, EPlOGLG00000026103, EPlOGLG00000026110,
EPlOGLG00000026111, EPlOGLG00000026113, EPlOGLG00000026115, EPlOGLG00000026194, EPlOGLG00000026200, EPlOGLG00000026211, EPlOGLG00000026241, EPlOGLG00000026259, EPlOGLG00000026266, EPlOGLG00000026300, EPlOGLG00000026301, EPlOGLG00000026305, EPlOGLG00000026307, EPlOGLG00000026308, EPlOGLG00000026311, EPlOGLG00000026316, EPlOGLG00000026318, EPlOGLG00000026319, EPlOGLG00000026328, EPlOGLG00000026332, EPlOGLG00000026340, EPlOGLG00000026342, EPlOGLG00000026349, EPlOGLG00000026350, EPlOGLG00000026367,
EPlOGLG00000026373, EPlOGLG00000026374, EPlOGLG00000026424, EPlOGLG00000026440, EPlOGLG00000026454, EPlOGLG00000026488, EPlOGLG00000026503, EPlOGLG00000026508, EPlOGLG00000026521, EPlOGLG00000026533, EPlOGLG00000026540, EPlOGLG00000026544, EPlOGLG00000026591, EPlOGLG00000026614, EPlOGLG00000026643, EPlOGLG00000026667, EPlOGLG00000026668, EPlOGLG00000026680, EPlOGLG00000026681, EPlOGLG00000026692, EPlOGLG00000026694, EPlOGLG00000026704, EPlOGLG00000026708, EPlOGLG00000026716, EPlOGLG00000026718,
EPlOGLG00000026738, EPlOGLG00000026739, EPlOGLG00000026745, EPlOGLG00000026785, EPlOGLG00000026801, EPlOGLG00000026806, EPlOGLG00000026814, EPlOGLG00000026818, EPlOGLG00000026819, EPlOGLG00000026821, EPlOGLG00000026840, EPlOGLG00000026896, EPlOGLG00000026909, EPlOGLG00000026929, EPlOGLG00000026935, EPlOGLG00000026936, EPlOGLG00000026938, EPlOGLG00000026943, EPlOGLG00000026948, EPlOGLG00000026952, EPlOGLG00000026961, EPlOGLG00000026967, EPlOGLG00000026969, EPlOGLG00000026971, EPlOGLG00000026972,
EPlOGLG00000026975, EPlOGLG00000026976, EPlOGLG00000026986, EPlOGLG00000026989, EPlOGLG00000027003, EPlOGLG00000027006, EPlOGLG00000027012, EPlOGLG00000027017, EPlOGLG00000027022, EPlOGLG00000027024, EPlOGLG00000027025, EPlOGLG00000027027, EPlOGLG00000027028, EPlOGLG00000027042, EPlOGLG00000027043, EPlOGLG00000027044, EPlOGLG00000027045, EPlOGLG00000027049, EPlOGLG00000027050, EPlOGLG00000027051, EPlOGLG00000027052, EPlOGLG00000027053, EPlOGLG00000027055, EPlOGLG00000027057, EPlOGLG00000027059,
EPlOGLG00000027060, EPlOGLG00000027062, EPlOGLG00000027063, EPlOGLG00000027064, EPlOGLG00000027065, EPlOGLG00000027067, EPlOGLG00000027070, EPlOGLG00000027071, EPlOGLG00000027073, EPlOGLG00000027074, EPlOGLG00000027075, EPlOGLG00000027076, EPlOGLG00000027078, EPlOGLG00000027080, EPlOGLG00000027082, EPlOGLG00000027091, EPlOGLG00000027094, EPlOGLG00000027103, EPlOGLG00000027109, EPlOGLG00000027134, EPlOGLG00000027147, EPlOGLG00000027150, EPlOGLG00000027166, EPlOGLG00000027183, EPlOGLG00000027184,
EPlOGLG00000027186, EPlOGLG00000027219, EPlOGLG00000027220, EPlOGLG00000027221, EPlOGLG00000027266, EPlOGLG00000027274, EPlOGLG00000027302, EPlOGLG00000027315, EPlOGLG00000027340, EPlOGLG00000027358, EPlOGLG00000027360, EPlOGLG00000027372, EPlOGLG00000027384, EPlOGLG00000027394, EPlOGLG00000027452, EPlOGLG00000027494, EPlOGLG00000027515, EPlOGLG00000027545, EPlOGLG00000027548, EPlOGLG00000027599, EPlOGLG00000027600, EPlOGLG00000027617, EPlOGLG00000027634, EPlOGLG00000027637, EPlOGLG00000027674,
EPlOGLG00000027705, EPlOGLG00000027714, EPlOGLG00000027732, EPlOGLG00000027751, EPlOGLG00000027752, EPlOGLG00000027755, EPlOGLG00000027770, EPlOGLG00000027780, EPlOGLG00000027781, EPlOGLG00000027819, EPlOGLG00000027875, EPlOGLG00000027891, EPlOGLG00000027915, EPlOGLG00000027929, EPlOGLG00000027937, EPlOGLG00000027954, EPlOGLG00000027977, EPlOGLG00000027979, EPlOGLG00000027988, EPlOGLG00000028002, EPlOGLG00000028013, EPlOGLG00000028022, EPlOGLG00000028051, EPlOGLG00000028076, EPlOGLG00000028090,
EPlOGLG00000028101, EPlOGLG00000028111, EPlOGLG00000028119, EPlOGLG00000028124, EPlOGLG00000028148, EPlOGLG00000028177, EPlOGLG00000028180, EPlOGLG00000028219, EPlOGLG00000028271, EPlOGLG00000028276, EPlOGLG00000028295, EPlOGLG00000028322, EPlOGLG00000028334, EPlOGLG00000028341, EPlOGLG00000028355, EPlOGLG00000028370, EPlOGLG00000028374, EPlOGLG00000028377, EPlOGLG00000028399, EPlOGLG00000028409, EPlOGLG00000028439, EPlOGLG00000028442, EPlOGLG00000028452, EPlOGLG00000028482, EPlOGLG00000028503,
EPlOGLG00000028552, EPlOGLG00000028563, EPlOGLG00000028566, EPlOGLG00000028607, EPlOGLG00000028608, EPlOGLG00000028624, EPlOGLG00000028630, EPlOGLG00000028637, EPlOGLG00000028642, EPlOGLG00000028644, EPlOGLG00000028645, EPlOGLG00000028646, EPlOGLG00000028647, EPlOGLG00000028650, EPlOGLG00000028652, EPlOGLG00000028653, EPlOGLG00000028655, EPlOGLG00000028678, EPlOGLG00000028684, EPlOGLG00000028694, EPlOGLG00000028722, EPlOGLG00000028723, EPlOGLG00000028729, EPlOGLG00000028733, EPlOGLG00000028736,
EPlOGLG00000028740, EPlOGLG00000028767, EPlOGLG00000028797, EPlOGLG00000028801, EPlOGLG00000028803, EPlOGLG00000028836, EPlOGLG00000028843, EPlOGLG00000028847, EPlOGLG00000028851, EPlOGLG00000028856, EPlOGLG00000028873, EPlOGLG00000028889, EPlOGLG00000028891, EPlOGLG00000028898, EPlOGLG00000028905, EPlOGLG00000028909, EPlOGLG00000028921, EPlOGLG00000028929, EPlOGLG00000028953, EPlOGLG00000028967, EPlOGLG00000028971, EPlOGLG00000028973, EPlOGLG00000028979, EPlOGLG00000028987, EPlOGLG00000028989,
EPlOGLG00000029031, EPlOGLG00000029087, EPlOGLG00000029090, EPlOGLG00000029130, EPlOGLG00000029179, EPlOGLG00000029188, EPlOGLG00000029193, EPlOGLG00000029206, EPlOGLG00000029221, EPlOGLG00000029225, EPlOGLG00000029227, EPlOGLG00000029262, EPlOGLG00000029267, EPlOGLG00000029276, EPlOGLG00000029286, EPlOGLG00000029288, EPlOGLG00000029293, EPlOGLG00000029297, EPlOGLG00000029298, EPlOGLG00000029327, EPlOGLG00000029333, EPlOGLG00000029335, EPlOGLG00000029337, EPlOGLG00000029343, EPlOGLG00000029349,
EPlOGLG00000029386, EPlOGLG00000029387, EPlOGLG00000029389, EPlOGLG00000029391, EPlOGLG00000029392, EPlOGLG00000029400, EPlOGLG00000029416, EPlOGLG00000029418, EPlOGLG00000029423, EPlOGLG00000029424, EPlOGLG00000029425, EPlOGLG00000029426, EPlOGLG00000029427, EPlOGLG00000029428, EPlOGLG00000029429, EPlOGLG00000029430, EPlOGLG00000029432, EPlOGLG00000029435, EPlOGLG00000029438, EPlOGLG00000029441, EPlOGLG00000029450, EPlOGLG00000029460, EPlOGLG00000029461, EPlOGLG00000029464, EPlOGLG00000029465,
EPlOGLG00000029475, EPlOGLG00000029488, EPlOGLG00000029503, EPlOGLG00000029511, EPlOGLG00000029513, EPlOGLG00000029517, EPlOGLG00000029539, EPlOGLG00000029541, EPlOGLG00000029550, EPlOGLG00000029551, EPlOGLG00000029553, EPlOGLG00000029554, EPlOGLG00000029567, EPlOGLG00000029570, EPlOGLG00000029572, EPlOGLG00000029579, EPlOGLG00000029580, EPlOGLG00000029582, EPlOGLG00000029588, EPlOGLG00000029591, EPlOGLG00000029616, EPlOGLG00000029622, EPlOGLG00000029623, EPlOGLG00000029624, EPlOGLG00000029632,
EPlOGLG00000029633, EPlOGLG00000029641, EPlOGLG00000029673, EPlOGLG00000029675, EPlOGLG00000029681, EPlOGLG00000029684, EPlOGLG00000029695, EPlOGLG00000029700, EPlOGLG00000029701, EPlOGLG00000029704, EPlOGLG00000029730, EPlOGLG00000029731, EPlOGLG00000029740, EPlOGLG00000029750, EPlOGLG00000029753, EPlOGLG00000029757, EPlOGLG00000029759, EPlOGLG00000029760, EPlOGLG00000029762, EPlOGLG00000029763, EPlOGLG00000029764, EPlOGLG00000029767, EPlOGLG00000029769, EPlOGLG00000029771, EPlOGLG00000029774,
EPlOGLG00000029778, EPlOGLG00000029786, EPlOGLG00000029800, EPlOGLG00000029801, EPlOGLG00000029812, EPlOGLG00000029813, EPlOGLG00000029814, EPlOGLG00000029816, EPlOGLG00000029829, EPlOGLG00000029836, EPlOGLG00000029839, EPlOGLG00000029843, EPlOGLG00000029856, EPlOGLG00000029857, EPlOGLG00000029866, EPlOGLG00000029876, EPlOGLG00000029895, EPlOGLG00000029911, EPlOGLG00000029912, EPlOGLG00000029913, EPlOGLG00000029915, EPlOGLG00000029919, EPlOGLG00000029923, EPlOGLG00000029926, EPlOGLG00000029933,
EPlOGLG00000029935, EPlOGLG00000029960, EPlOGLG00000029961, EPlOGLG00000029974, EPlOGLG00000029978, EPlOGLG00000029979, EPlOGLG00000029982, EPlOGLG00000029987, EPlOGLG00000030019, EPlOGLG00000030028, EPlOGLG00000030039, EPlOGLG00000030042, EPlOGLG00000030050, EPlOGLG00000030051, EPlOGLG00000030054, EPlOGLG00000030055, EPlOGLG00000030083, EPlOGLG00000030084, EPlOGLG00000030085, EPlOGLG00000030087, EPlOGLG00000030099, EPlOGLG00000030105, EPlOGLG00000030119, EPlOGLG00000030120, EPlOGLG00000030143,
EPlOGLG00000030152, EPlOGLG00000030153, EPlOGLG00000030162, EPlOGLG00000030176, EPlOGLG00000030180, EPlOGLG00000030185, EPlOGLG00000030186, EPlOGLG00000030194, EPlOGLG00000030195, EPlOGLG00000030203, EPlOGLG00000030215, EPlOGLG00000030231, EPlOGLG00000030236, EPlOGLG00000030238, EPlOGLG00000030249, EPlOGLG00000030250, EPlOGLG00000030252, EPlOGLG00000030256, EPlOGLG00000030280, EPlOGLG00000030291, EPlOGLG00000030311, EPlOGLG00000030333, EPlOGLG00000030339, EPlOGLG00000030375, EPlOGLG00000030381,
EPlOGLG00000030391, EPlOGLG00000030411, EPlOGLG00000030419, EPlOGLG00000030427, EPlOGLG00000030429, EPlOGLG00000030440, EPlOGLG00000030441, EPlOGLG00000030443, EPlOGLG00000030444, EPlOGLG00000030445, EPlOGLG00000030452, EPlOGLG00000030453, EPlOGLG00000030454, EPlOGLG00000030456, EPlOGLG00000030473, EPlOGLG00000030475, EPlOGLG00000030478, EPlOGLG00000030495, EPlOGLG00000030511, EPlOGLG00000030518, EPlOGLG00000030524, EPlOGLG00000030527, EPlOGLG00000030528, EPlOGLG00000030540, EPlOGLG00000030545,
EPlOGLG00000030575, EPlOGLG00000030584, EPlOGLG00000030586, EPlOGLG00000030614, EPlOGLG00000030620, EPlOGLG00000030622, EPlOGLG00000030625, EPlOGLG00000030629, EPlOGLG00000030637, EPlOGLG00000030651, EPlOGLG00000030677, EPlOGLG00000030722, EPlOGLG00000030723, EPlOGLG00000030729, EPlOGLG00000030747, EPlOGLG00000030750, EPlOGLG00000030770, EPlOGLG00000030788, EPlOGLG00000030791, EPlOGLG00000030799, EPlOGLG00000030806, EPlOGLG00000030808, EPlOGLG00000030818, EPlOGLG00000030819, EPlOGLG00000030823,
EPlOGLG00000030834, EPlOGLG00000030857, EPlOGLG00000030895, EPlOGLG00000030931, EPlOGLG00000030956, EPlOGLG00000030994, EPlOGLG00000030995, EPlOGLG00000031006, EPlOGLG00000031021, EPlOGLG00000031029, EPlOGLG00000031033, EPlOGLG00000031053, EPlOGLG00000031062, EPlOGLG00000031077, EPlOGLG00000031079, EPlOGLG00000031104, EPlOGLG00000031125, EPlOGLG00000031135, EPlOGLG00000031138, EPlOGLG00000031141, EPlOGLG00000031150, EPlOGLG00000031186, EPlOGLG00000031225, EPlOGLG00000031229, EPlOGLG00000031233,
EPlOGLG00000031237, EPlOGLG00000031275, EPlOGLG00000031310, EPlOGLG00000031321, EPlOGLG00000031332, EPlOGLG00000031342, EPlOGLG00000031343, EPlOGLG00000031345, EPlOGLG00000031346, EPlOGLG00000031350, EPlOGLG00000031357, EPlOGLG00000031365, EPlOGLG00000031370, EPlOGLG00000031371, EPlOGLG00000031378, EPlOGLG00000031381, EPlOGLG00000031386, EPlOGLG00000031390, EPlOGLG00000031396, EPlOGLG00000031397, EPlOGLG00000031402, EPlOGLG00000031404, EPlOGLG00000031408, EPlOGLG00000031411, EPlOGLG00000031412,
EPlOGLG00000031414, EPlOGLG00000031416, EPlOGLG00000031419, EPlOGLG00000031421, EPlOGLG00000031428, EPlOGLG00000031430, EPlOGLG00000031443, EPlOGLG00000031447, EPlOGLG00000031449, EPlOGLG00000031450, EPlOGLG00000031452, EPlOGLG00000031454, EPlOGLG00000031455, EPlOGLG00000031460, EPlOGLG00000031465, EPlOGLG00000031467, EPlOGLG00000031471, EPlOGLG00000031474, EPlOGLG00000031476, EPlOGLG00000031482, EPlOGLG00000031484, EPlOGLG00000031486, EPlOGLG00000031487, EPlOGLG00000031495, EPlOGLG00000031506,
EPlOGLG00000031507, EPlOGLG00000031512, EPlOGLG00000031519, EPlOGLG00000031528, EPlOGLG00000031533, EPlOGLG00000031546, EPlOGLG00000031549, EPlOGLG00000031551, EPlOGLG00000031569, EPlOGLG00000031572, EPlOGLG00000031574, EPlOGLG00000031580, EPlOGLG00000031582, EPlOGLG00000031583, EPlOGLG00000031586, EPlOGLG00000031587, EPlOGLG00000031590, EPlOGLG00000031610, EPlOGLG00000031630, EPlOGLG00000031641, EPlOGLG00000031653, EPlOGLG00000031662, EPlOGLG00000031669, EPlOGLG00000031673, EPlOGLG00000031676,
EPlOGLG00000031678, EPlOGLG00000031679, EPlOGLG00000031682, EPlOGLG00000031684, EPlOGLG00000031687, EPlOGLG00000031688, EPlOGLG00000031692, EPlOGLG00000031693, EPlOGLG00000031696, EPlOGLG00000031703, EPlOGLG00000031704, EPlOGLG00000031706, EPlOGLG00000031709, EPlOGLG00000031711, EPlOGLG00000031713, EPlOGLG00000031715, EPlOGLG00000031716, EPlOGLG00000031723, EPlOGLG00000031725, EPlOGLG00000031728, EPlOGLG00000031736, EPlOGLG00000031741, EPlOGLG00000031742, EPlOGLG00000031743, EPlOGLG00000031752,
EPlOGLG00000031753, EPlOGLG00000031770, EPlOGLG00000031773, EPlOGLG00000031774, EPlOGLG00000031775, EPlOGLG00000031776, EPlOGLG00000031778, EPlOGLG00000031780, EPlOGLG00000031793, EPlOGLG00000031802, EPlOGLG00000031803, EPlOGLG00000031809, EPlOGLG00000031812, EPlOGLG00000031818, EPlOGLG00000031819, EPlOGLG00000031831, EPlOGLG00000031835, EPlOGLG00000031836, EPlOGLG00000031837, EPlOGLG00000031839, EPlOGLG00000031840, EPlOGLG00000031841, EPlOGLG00000031843, EPlOGLG00000031845, EPlOGLG00000031849,
EPlOGLG00000031850, EPlOGLG00000031852, EPlOGLG00000031890, EPlOGLG00000031910, EPlOGLG00000031913, EPlOGLG00000031914, EPlOGLG00000031915, EPlOGLG00000031948, EPlOGLG00000031961, EPlOGLG00000031987, EPlOGLG00000032032, EPlOGLG00000032049, EPlOGLG00000032056, EPlOGLG00000032060, EPlOGLG00000032081, EPlOGLG00000032093, EPlOGLG00000032105, EPlOGLG00000032121, EPlOGLG00000032152, EPlOGLG00000032154, EPlOGLG00000032155, EPlOGLG00000032161, EPlOGLG00000032166, EPlOGLG00000032167, EPlOGLG00000032170,
EPlOGLG00000032173, EPlOGLG00000032180, EPlOGLG00000032182, EPlOGLG00000032185, EPlOGLG00000032199, EPlOGLG00000032201, EPlOGLG00000032202, EPlOGLG00000032203, EPlOGLG00000032204, EPlOGLG00000032205, EPlOGLG00000032206, EPlOGLG00000032207, EPlOGLG00000032209, EPlOGLG00000032210, EPlOGLG00000032211, EPlOGLG00000032212, EPlOGLG00000032213, EPlOGLG00000032214, EPlOGLG00000032215, EPlOGLG00000032216, EPlOGLG00000032218, EPlOGLG00000032219, EPlOGLG00000032220, EPlOGLG00000032221, EPlOGLG00000032222,
EPlOGLG00000032223, EPlOGLG00000032225, EPlOGLG00000032226, EPlOGLG00000032227, EPlOGLG00000032228, EPlOGLG00000032230, EPlOGLG00000032232, EPlOGLG00000032234, EPlOGLG00000032237, EPlOGLG00000032238, EPlOGLG00000032239, EPlOGLG00000032240, EPlOGLG00000032243, EPlOGLG00000032245, EPlOGLG00000032246, EPlOGLG00000032247, EPlOGLG00000032249, EPlOGLG00000032253, EPlOGLG00000032254, EPlOGLG00000032255, EPlOGLG00000032260, EPlOGLG00000032261, EPlOGLG00000032262, EPlOGLG00000032264, EPlOGLG00000032265,
EPlOGLG00000032268, EPlOGLG00000032274, EPlOGLG00000032278, EPlOGLG00000032279, EPlOGLG00000032283, EPlOGLG00000032284, EPlOGLG00000032285, EPlOGLG00000032289, EPlOGLG00000032291, EPlOGLG00000032294, EPlOGLG00000032296, EPlOGLG00000032297, EPlOGLG00000032299, EPlOGLG00000032301, EPlOGLG00000032302, EPlOGLG00000032305, EPlOGLG00000032306, EPlOGLG00000032308, EPlOGLG00000032309, EPlOGLG00000032311, EPlOGLG00000032314, EPlOGLG00000032315, EPlOGLG00000032316, EPlOGLG00000032317, EPlOGLG00000032319,
EPlOGLG00000032320, EPlOGLG00000032322, EPlOGLG00000032324, EPlOGLG00000032326, EPlOGLG00000032327, EPlOGLG00000032329, EPlOGLG00000032334, EPlOGLG00000032337, EPlOGLG00000032338, EPlOGLG00000032343, EPlOGLG00000032350, EPlOGLG00000032356, EPlOGLG00000032357, EPlOGLG00000032361, EPlOGLG00000032363, EPlOGLG00000032368, EPlOGLG00000032373, EPlOGLG00000032375, EPlOGLG00000032380, EPlOGLG00000032381, EPlOGLG00000032390, EPlOGLG00000032396, EPlOGLG00000032404, EPlOGLG00000032415, EPlOGLG00000032416,
EPlOGLG00000032418, EPlOGLG00000032430, EPlOGLG00000032441, EPlOGLG00000032444, EPlOGLG00000032453, EPlOGLG00000032484, EPlOGLG00000032485, EPlOGLG00000032516, EPlOGLG00000032524, EPlOGLG00000032543, EPlOGLG00000032544, EPlOGLG00000032548, EPlOGLG00000032549, EPlOGLG00000032553, EPlOGLG00000032554, EPlOGLG00000032560, EPlOGLG00000032588, EPlOGLG00000032589, EPlOGLG00000032590, EPlOGLG00000032591, EPlOGLG00000032597, EPlOGLG00000032598, EPlOGLG00000032607, EPlOGLG00000032622, EPlOGLG00000032637,
EPlOGLG00000032643, EPlOGLG00000032650, EPlOGLG00000032651, EPlOGLG00000032652, EPlOGLG00000032657, EPlOGLG00000032658, EPlOGLG00000032662, EPlOGLG00000032665, EPlOGLG00000032666, EPlOGLG00000032673, EPlOGLG00000032675, EPlOGLG00000032679, EPlOGLG00000032680, EPlOGLG00000032682, EPlOGLG00000032686, EPlOGLG00000032695, EPlOGLG00000032705, EPlOGLG00000032709, EPlOGLG00000032717, EPlOGLG00000032718, EPlOGLG00000032721, EPlOGLG00000032723, EPlOGLG00000032725, EPlOGLG00000032733, EPlOGLG00000032740,
EPlOGLG00000032744, EPlOGLG00000032748, EPlOGLG00000032758, EPlOGLG00000032767, EPlOGLG00000032770, EPlOGLG00000032773, EPlOGLG00000032776, EPlOGLG00000032779, EPlOGLG00000032798, EPlOGLG00000032808, EPlOGLG00000032811, EPlOGLG00000032812, EPlOGLG00000032814, EPlOGLG00000032851, EPlOGLG00000032966, EPlOGLG00000032981, EPlOGLG00000032987, EPlOGLG00000032989, EPlOGLG00000033010, EPlOGLG00000033020, EPlOGLG00000033029, EPlOGLG00000033047, EPlOGLG00000033048, EPlOGLG00000033052, EPlOGLG00000033055,
EPlOGLG00000033086, EPlOGLG00000033093, EPlOGLG00000033094, EPlOGLG00000033097, EPlOGLG00000033110, EPlOGLG00000033111, EPlOGLG00000033117, EPlOGLG00000033134, EPlOGLG00000033137, EPlOGLG00000033151, EPlOGLG00000033156, EPlOGLG00000033172, EPlOGLG00000033187, EPlOGLG00000033198, EPlOGLG00000033199, EPlOGLG00000033208, EPlOGLG00000033215, EPlOGLG00000033226, EPlOGLG00000033232, EPlOGLG00000033254, EPlOGLG00000033256, EPlOGLG00000033271, EPlOGLG00000033285, EPlOGLG00000033291, EPlOGLG00000033307,
EPlOGLG00000033310, EPlOGLG00000033346, EPlOGLG00000033366, EPlOGLG00000033369, EPlOGLG00000033375, EPlOGLG00000033377, EPlOGLG00000033378, EPlOGLG00000033379, EPlOGLG00000033381, EPlOGLG00000033382, EPlOGLG00000033386, EPlOGLG00000033387, EPlOGLG00000033389, EPlOGLG00000033390, EPlOGLG00000033393, EPlOGLG00000033396, EPlOGLG00000033397, EPlOGLG00000033410, EPlOGLG00000033414, EPlOGLG00000033418, EPlOGLG00000033422, EPlOGLG00000033431, EPlOGLG00000033432, EPlOGLG00000033433, EPlOGLG00000033436,
EPlOGLG00000033439, EPlOGLG00000033443, EPlOGLG00000033444, EPlOGLG00000033445, EPlOGLG00000033446, EPlOGLG00000033449, EPlOGLG00000033450, EPlOGLG00000033453, EPlOGLG00000033454, EPlOGLG00000033455, EPlOGLG00000033456, EPlOGLG00000033457, EPlOGLG00000033459, EPlOGLG00000033462, EPlOGLG00000033468, EPlOGLG00000033469, EPlOGLG00000033475, EPlOGLG00000033479, EPlOGLG00000033481, EPlOGLG00000033486, EPlOGLG00000033501, EPlOGLG00000033502, EPlOGLG00000033503, EPlOGLG00000033513, EPlOGLG00000033521,
EPlOGLG00000033523, EPlOGLG00000033526, EPlOGLG00000033527, EPlOGLG00000033529, EPlOGLG00000033531, EPlOGLG00000033532, EPlOGLG00000033537, EPlOGLG00000033539, EPlOGLG00000033541, EPlOGLG00000033546, EPlOGLG00000033549, EPlOGLG00000033565, EPlOGLG00000033566, EPlOGLG00000033571, EPlOGLG00000033572, EPlOGLG00000033575, EPlOGLG00000033577, EPlOGLG00000033578, EPlOGLG00000033579, EPlOGLG00000033583, EPlOGLG00000033585, EPlOGLG00000033586, EPlOGLG00000033588, EPlOGLG00000033590, EPlOGLG00000033594,
EPlOGLG00000033595, EPlOGLG00000033597, EPlOGLG00000033598, EPlOGLG00000033604, EPlOGLG00000033606, EPlOGLG00000033607, EPlOGLG00000033614, EPlOGLG00000033615, EPlOGLG00000033616, EPlOGLG00000033619, EPlOGLG00000033620, EPlOGLG00000033623, EPlOGLG00000033626, EPlOGLG00000033629, EPlOGLG00000033631, EPlOGLG00000033632, EPlOGLG00000033633, EPlOGLG00000033635, EPlOGLG00000033639, EPlOGLG00000033642, EPlOGLG00000033653, EPlOGLG00000033654, EPlOGLG00000033655, EPlOGLG00000033656, EPlOGLG00000033657,
EPlOGLG00000033658, EPlOGLG00000033661, EPlOGLG00000033664, EPlOGLG00000033677, EPlOGLG00000033678, EPlOGLG00000033680, EPlOGLG00000033686, EPlOGLG00000033690, EPlOGLG00000033696, EPlOGLG00000033701, EPlOGLG00000033707, EPlOGLG00000033710, EPlOGLG00000033714, EPlOGLG00000033715, EPlOGLG00000033718, EPlOGLG00000033719, EPlOGLG00000033721, EPlOGLG00000033737, EPlOGLG00000033738, EPlOGLG00000033741, EPlOGLG00000033743, EPlOGLG00000033755, EPlOGLG00000033756, EPlOGLG00000033760, EPlOGLG00000033765,
EPlOGLG00000033767, EPlOGLG00000033769, EPlOGLG00000033771, EPlOGLG00000033774, EPlOGLG00000033776, EPlOGLG00000033778, EPlOGLG00000033779, EPlOGLG00000033780, EPlOGLG00000033781, EPlOGLG00000033785, EPlOGLG00000033787, EPlOGLG00000033789, EPlOGLG00000033797, EPlOGLG00000033799, EPlOGLG00000033807, EPlOGLG00000033810, EPlOGLG00000033818, EPlOGLG00000033821, EPlOGLG00000033823, EPlOGLG00000033825, EPlOGLG00000033827, EPlOGLG00000033830, EPlOGLG00000033831, EPlOGLG00000033835, EPlOGLG00000033840,
EPlOGLG00000033844, EPlOGLG00000033845, EPlOGLG00000033846, EPlOGLG00000033851, EPlOGLG00000033856, EPlOGLG00000033860, EPlOGLG00000033866, EPlOGLG00000033876, EPlOGLG00000033877, EPlOGLG00000033880, EPlOGLG00000033881, EPlOGLG00000033885, EPlOGLG00000033886, EPlOGLG00000033887, EPlOGLG00000033891, EPlOGLG00000033895, EPlOGLG00000033896, EPlOGLG00000033897, EPlOGLG00000033902, EPlOGLG00000033903, EPlOGLG00000033908, EPlOGLG00000033915, EPlOGLG00000033916, EPlOGLG00000033925, EPlOGLG00000033927,
EPlOGLG00000033928, EPlOGLG00000033930, EPlOGLG00000033932, EPlOGLG00000033935, EPlOGLG00000033936, EPlOGLG00000033943, EPlOGLG00000033944, EPlOGLG00000033945, EPlOGLG00000033948, EPlOGLG00000033950, EPlOGLG00000033951, EPlOGLG00000033953, EPlOGLG00000033961, EPlOGLG00000033967, EPlOGLG00000033972, EPlOGLG00000033974, EPlOGLG00000033977, EPlOGLG00000033979, EPlOGLG00000033982, EPlOGLG00000033987, EPlOGLG00000033995, EPlOGLG00000033996, EPlOGLG00000034003, EPlOGLG00000034012, EPlOGLG00000034015,
EPlOGLG00000034017, EPlOGLG00000034018, EPlOGLG00000034021, EPlOGLG00000034022, EPlOGLG00000034023, EPlOGLG00000034026, EPlOGLG00000034030, EPlOGLG00000034034, EPlOGLG00000034039, EPlOGLG00000034041, EPlOGLG00000034042, EPlOGLG00000034046, EPlOGLG00000034047, EPlOGLG00000034051, EPlOGLG00000034056, EPlOGLG00000034058, EPlOGLG00000034059, EPlOGLG00000034060, EPlOGLG00000034061, EPlOGLG00000034062, EPlOGLG00000034063, EPlOGLG00000034066, EPlOGLG00000034067, EPlOGLG00000034068, EPlOGLG00000034071,
EPlOGLG00000034072, EPlOGLG00000034076, EPlOGLG00000034077, EPlOGLG00000034078, EPlOGLG00000034079, EPlOGLG00000034080, EPlOGLG00000034083, EPlOGLG00000034089, EPlOGLG00000034092, EPlOGLG00000034093, EPlOGLG00000034094, EPlOGLG00000034096, EPlOGLG00000034099, EPlOGLG00000034100, EPlOGLG00000034111, EPlOGLG00000034116, EPlOGLG00000034123, EPlOGLG00000034129, EPlOGLG00000034134, EPlOGLG00000034137, EPlOGLG00000034141, EPlOGLG00000034143, EPlOGLG00000034145, EPlOGLG00000034150, EPlOGLG00000034156,
EPlOGLG00000034158, EPlOGLG00000034163, EPlOGLG00000034169, EPlOGLG00000034171, EPlOGLG00000034176, EPlOGLG00000034178, EPlOGLG00000034179, EPlOGLG00000034180, EPlOGLG00000034184, EPlOGLG00000034189, EPlOGLG00000034190, EPlOGLG00000034191, EPlOGLG00000034195, EPlOGLG00000034206, EPlOGLG00000034208, EPlOGLG00000034214, EPlOGLG00000034217, EPlOGLG00000034220, EPlOGLG00000034221, EPlOGLG00000034227, EPlOGLG00000034233, EPlOGLG00000034234, EPlOGLG00000034238, EPlOGLG00000034239, EPlOGLG00000034240,
EPlOGLG00000034243, EPlOGLG00000034251, EPlOGLG00000034252, EPlOGLG00000034255, EPlOGLG00000034261, EPlOGLG00000034264, EPlOGLG00000034269, EPlOGLG00000034272, EPlOGLG00000034274, EPlOGLG00000034275, EPlOGLG00000034278, EPlOGLG00000034279, EPlOGLG00000034280, EPlOGLG00000034282, EPlOGLG00000034284, EPlOGLG00000034286, EPlOGLG00000034287, EPlOGLG00000034293, EPlOGLG00000034294, EPlOGLG00000034298, EPlOGLG00000034305, EPlOGLG00000034309, EPlOGLG00000034310, EPlOGLG00000034313, EPlOGLG00000034320,
EPlOGLG00000034326, EPlOGLG00000034327, EPlOGLG00000034328, EPlOGLG00000034334, EPlOGLG00000034337, EPlOGLG00000034340, EPlOGLG00000034342, EPlOGLG00000034343, EPlOGLG00000034346, EPlOGLG00000034358, EPlOGLG00000034360, EPlOGLG00000034362, EPlOGLG00000034371, EPlOGLG00000034372, EPlOGLG00000034379, EPlOGLG00000034387, EPlOGLG00000034394, EPlOGLG00000034398, EPlOGLG00000034401, EPlOGLG00000034402, EPlOGLG00000034406, EPlOGLG00000034407, EPlOGLG00000034408, EPlOGLG00000034412, EPlOGLG00000034413,
EPlOGLG00000034423, EPlOGLG00000034424, EPlOGLG00000034427, EPlOGLG00000034428, EPlOGLG00000034429, EPlOGLG00000034431, EPlOGLG00000034432, EPlOGLG00000034436, EPlOGLG00000034438, EPlOGLG00000034442, EPlOGLG00000034445, EPlOGLG00000034450, EPlOGLG00000034453, EPlOGLG00000034458, EPlOGLG00000034462, EPlOGLG00000034463, EPlOGLG00000034464, EPlOGLG00000034468, EPlOGLG00000034469, EPlOGLG00000034471, EPlOGLG00000034472, EPlOGLG00000034473, EPlOGLG00000034475, EPlOGLG00000034484, EPlOGLG00000034485,
EPlOGLG00000034486, EPlOGLG00000034490, EPlOGLG00000034492, EPlOGLG00000034495, EPlOGLG00000034498, EPlOGLG00000034502, EPlOGLG00000034503, EPlOGLG00000034511, EPlOGLG00000034515, EPlOGLG00000034519, EPlOGLG00000034520, EPlOGLG00000034522, EPlOGLG00000034524, EPlOGLG00000034526, EPlOGLG00000034528, EPlOGLG00000034529, EPlOGLG00000034532, EPlOGLG00000034542, EPlOGLG00000034544, EPlOGLG00000034550, EPlOGLG00000034558, EPlOGLG00000034559, EPlOGLG00000034560, EPlOGLG00000034561, EPlOGLG00000034562
